A KEGG organism pathway
Organism: Paenibacillus lautus (Prokaryotes > Bacteria > Bacilli > Paenibacillus)
Genes are placed on KEGG's reference pathway by orthology. The organism may not use every step.

Genes:
D5F53_00895: 16S ribosomal RNA [K01977]
D5F53_01365: 16S ribosomal RNA [K01977]
D5F53_02405: 16S ribosomal RNA [K01977]
D5F53_21935: 16S ribosomal RNA [K01977]
D5F53_25065: 16S ribosomal RNA [K01977]
D5F53_28935: 16S ribosomal RNA [K01977]
D5F53_29575: 16S ribosomal RNA [K01977]
D5F53_29905: 16S ribosomal RNA [K01977]
D5F53_00905: 23S ribosomal RNA [K01980]
D5F53_01385: 23S ribosomal RNA [K01980]
D5F53_02410: 23S ribosomal RNA [K01980]
D5F53_21930: 23S ribosomal RNA [K01980]
D5F53_25060: 23S ribosomal RNA [K01980]
D5F53_28915: 23S ribosomal RNA [K01980]
D5F53_29570: 23S ribosomal RNA [K01980]
D5F53_29900: 23S ribosomal RNA [K01980]
rrf (D5F53_00910): 5S ribosomal RNA [K01985]
rrf (D5F53_01370): 5S ribosomal RNA [K01985]
rrf (D5F53_01390): 5S ribosomal RNA [K01985]
rrf (D5F53_21925): 5S ribosomal RNA [K01985]
rrf (D5F53_25055): 5S ribosomal RNA [K01985]
rrf (D5F53_28930): 5S ribosomal RNA [K01985]
rrf (D5F53_29565): 5S ribosomal RNA [K01985]
rrf (D5F53_29895): 5S ribosomal RNA [K01985]
rpsA (D5F53_18740): 30S ribosomal protein S1 [K02945]
D5F53_32440: 30S ribosomal protein S1 [K02945]
rpsB (D5F53_09465): 30S ribosomal protein S2 [K02967]
D5F53_01175: 30S ribosomal protein S3 [K02982]
D5F53_20065: 30S ribosomal protein S4 [K02986]
D5F53_01230: 30S ribosomal protein S5 [K02988]
D5F53_30070: 30S ribosomal protein S6 [K02990]
D5F53_01120: 30S ribosomal protein S7 [K02992]
D5F53_01215: 30S ribosomal protein S8 [K02994]
D5F53_01305: 30S ribosomal protein S9 [K02996]
D5F53_01140: 30S ribosomal protein S10 [K02946]
D5F53_01280: 30S ribosomal protein S11 [K02948]
D5F53_01115: 30S ribosomal protein S12 [K02950]
D5F53_01275: 30S ribosomal protein S13 [K02952]
D5F53_01210: type Z 30S ribosomal protein S14 [K02954]
D5F53_13080: 30S ribosomal protein S14 [K02954]
D5F53_09560: 30S ribosomal protein S15 [K02956]
D5F53_09115: 30S ribosomal protein S16 [K02959]
D5F53_01190: 30S ribosomal protein S17 [K02961]
rpsR (D5F53_30080): 30S ribosomal protein S18 [K02963]
D5F53_01165: 30S ribosomal protein S19 [K02965]
rpsT (D5F53_21005): 30S ribosomal protein S20 [K02968]
D5F53_20875: 30S ribosomal protein S21 [K02970]
D5F53_01260: hypothetical protein [K02875]
D5F53_01080: 50S ribosomal protein L1 [K02863]
D5F53_01160: 50S ribosomal protein L2 [K02886]
D5F53_01145: 50S ribosomal protein L3 [K02906]
D5F53_01150: 50S ribosomal protein L4 [K02926]
D5F53_13320: 50S ribosomal protein L4 [K02926]
D5F53_01205: 50S ribosomal protein L5 [K02931]
D5F53_01220: 50S ribosomal protein L6 [K02933]
D5F53_01110: 50S ribosomal protein L7ae-like protein [K07590]
D5F53_30150: 50S ribosomal protein L9 [K02939]
D5F53_01085: 50S ribosomal protein L10 [K02864]
rplK (D5F53_01075): 50S ribosomal protein L11 [K02867]
D5F53_01090: 50S ribosomal protein L7/L12 [K02935]
D5F53_01300: 50S ribosomal protein L13 [K02871]
D5F53_01195: 50S ribosomal protein L14 [K02874]
D5F53_01240: 50S ribosomal protein L15 [K02876]
D5F53_01180: 50S ribosomal protein L16 [K02878]
D5F53_01290: 50S ribosomal protein L17 [K02879]
D5F53_01225: 50S ribosomal protein L18 [K02881]
D5F53_09140: 50S ribosomal protein L19 [K02884]
D5F53_04255: 50S ribosomal protein L20 [K02887]
rplU (D5F53_22015): 50S ribosomal protein L21 [K02888]
D5F53_01170: 50S ribosomal protein L22 [K02890]
D5F53_01155: 50S ribosomal protein L23 [K02892]
D5F53_01200: 50S ribosomal protein L24 [K02895]
D5F53_21500: 50S ribosomal protein L25 [K02897]
D5F53_22995: 50S ribosomal protein L25 [K02897]
D5F53_22005: 50S ribosomal protein L27 [K02899]
D5F53_19870: 50S ribosomal protein L28 [K02902]
D5F53_01185: 50S ribosomal protein L29 [K02904]
D5F53_01235: 50S ribosomal protein L30 [K02907]
D5F53_13055: type B 50S ribosomal protein L31 [K02909]
D5F53_28970: 50S ribosomal protein L31 [K02909]
rpmF (D5F53_09015): 50S ribosomal protein L32 [K02911]
rpmG (D5F53_01060): 50S ribosomal protein L33 [K02913]
rpmG (D5F53_19780): 50S ribosomal protein L33 [K02913]
D5F53_29980: 50S ribosomal protein L34 [K02914]
D5F53_04250: 50S ribosomal protein L35 [K02916]
D5F53_01270: 50S ribosomal protein L36 [K02919]

Name of this pathway: Ribosome - Paenibacillus lautus
KEGG pathway plw03010
Class: Genetic Information Processing > Translation
